ternatin C3 biosynthesis

Organism: Capsicum annuum
Source: CannuumCyc enzyme list, placed on PMN pathways by enzyme name (computationally predicted pathway/genome database)

Steps:
1. ternatin C5 + 1-O-coumaroyl-β-D-glucose => ternatin C3 + D-glucopyranose (EC 2.3.1.-; RXN-14496)
   enzyme: delphinidin 3-(6\"-malonyl)glucoside-3',5'-diglucoside 6\"'-p-coumaroyltransferase, encoded by CA12g02210, CA12g16000, CA04g17570, CA04g17310, CA00g62230, CA01g23980, CA01g28860, CA01g28980, CA00g70590, CA02g11480, CA00g89300, CA00g89320, CA00g93610, CA03g21520, CA04g18880, CA04g18890, CA05g11240

Genes (17): CA12g02210, CA12g16000, CA04g17570, CA04g17310, CA00g62230, CA01g23980, CA01g28860, CA01g28980, CA00g70590, CA02g11480, CA00g89300, CA00g89320, CA00g93610, CA03g21520, CA04g18880, CA04g18890, CA05g11240

Identifier: PWY-7280
Pathway class: Anthocyanin Biosynthesis
Linked pathways: ternatin C5 -> ternatin C5 biosynthesis
Expected taxonomic range: Magnoliopsida
Expected taxonomic range: Magnoliopsida
References: PMID 12482461, 14568080, 8991946, 9834153, 20054474

Summary (from the reference record of this pathway):
Ternatins are a group of 15 polyacetylated delphinidin glucosides that confer blue color to the petals of butterfly pea (Clitoria ternatea). The general structure of ternatins consists of malonylated delphinidin 3,3',5'-triglucosides having 3',5'-side chains with alternating D-glucose and p-coumaric acid units of varying lengths [PMID 8991946] [PMID 12482461]. Ternatins are categorized into three major groups, the A, B and D series that are characterized by either two D-glucose attached to the 3' and 5' position of the B-ring (A-series), a D-glucose and an acylated (p-coumaric acid) glucose chain (B-series) or two acylated glucose units (D-series) affixed to this position [PMID 9834153]. The variation of flower color depends on the chemical composition of the involved anthocyanins [PMID 20054474]. The blue flower color of butterfly-pea changes to other hues, such as mauve and white because of the lack of ternatins that contain acylated glucose units and an overall decreased content of anthocyanins [PMID 14568080]. The simplest ternatin is ternatin C5 (see ternatin C5 biosynthesis), which is the starting point for the formation of more complex ternatins, such as ternatin C3 (this pathway) and the most complex ternatin A1 and its intermediates. Ternatin C3 is an intermediate towards the formation of ternatin A1 which is formed through a series of acylation and glucosylation steps, however, the actual sequence and corresponding enzymes of this pathway remain to be characterized. The enzyme catalyzing the acylation of ternatin C5 to form ternatin C3 has been purified and cloned from petals of Clitoria ternatea and shown to belong to the class of serine carboxypeptide like acyltransferases utilizing 1-O-(4-coumaroyl)-β-D-glucose as acyl donor.
